L-leucine biosynthesis in Stutzerimonas kirkiae

Class: Amino-acid biosynthesis. Proteins placed by automatic annotation (unreviewed entries).

Sub-pathway: L-leucine from 3-methyl-2-oxobutanoate
Step 1 of 4: 2-isopropylmalate synthase (EC 2.3.3.13). Genes: leuA (DNJ96_01055, A0A4Q9RGA6)
  3-methyl-2-oxobutanoate + acetyl-CoA + H2O = (2S)-2-isopropylmalate + CoA + H(+) [RHEA:21524]
Step 2 of 4: 3-isopropylmalate dehydratase (EC 4.2.1.33). Genes: leuC (DNJ96_09290, A0A4Q9R9C0), leuD (DNJ96_09295, A0A4Q9RBQ0)
  (2R,3S)-3-isopropylmalate = (2S)-2-isopropylmalate [RHEA:32287]
Step 3 of 4: 3-isopropylmalate dehydrogenase (EC 1.1.1.85). Genes: leuB (DNJ96_09300, A0A4Q9R9A9)
  (2R,3S)-3-isopropylmalate + NAD(+) = 4-methyl-2-oxopentanoate + CO2 + NADH [RHEA:32271]
Step 4 of 4: branched-chain-amino-acid transaminase (EC 2.6.1.42). Genes: ilvE (DNJ96_11630, A0A4Q9R5C5)
  L-leucine + 2-oxoglutarate = 4-methyl-2-oxopentanoate + L-glutamate [RHEA:18321]
  L-isoleucine + 2-oxoglutarate = (S)-3-methyl-2-oxopentanoate + L-glutamate [RHEA:24801]
  L-valine + 2-oxoglutarate = 3-methyl-2-oxobutanoate + L-glutamate [RHEA:24813]
